Organism: Escherichia coli O113:H21
Category: Metabolite Pathway / Metabolic
Propagated by homology from SMP0002063

Description
Fructosamines are compounds that result from glycation reactions between a sugar and a primary amine, followed by isomerization via the Amadori rearrangement. In fructoselysine degradation, fructoselysine firstly converts to 1-[(5-Amino-5-carboxypentyl)amino]-1-deoxyfructose by protein frlC, and then 1-[(5-Amino-5-carboxypentyl)amino]-1-deoxyfructose is transformed to fructoselysine-6-phosphate by fructoselysine kinase which is powered by ATP. Fructoselysine-6-phosphate finally degrades to β-D-Glucose 6-phosphate and L-lysine by fructoselysine 6-phosphate deglycase.

Genes in the diagram
frlC, frlD, frlB

Compounds and other labels in the diagram
1-[(5-Amino-5-carboxypentyl)amino]-1-deoxyfructose; Adenosine diphosphate; Adenosine triphosphate; Fructoselysine; Fructoselysine-6-phosphate; Hydrogen Ion; L-Lysine; Water; β-D-Glucose 6-phosphate

References
PMID 9278503, PMID 16397293, PMID 16738553, PMID 12147680

Pathway: Fructoselysine and Psicoselysine Degradation (SMP0508532, PW534917)